Butanoate metabolism - Pandoraea commovens
KEGG pathway pcom00650
Organism: Pandoraea commovens (Prokaryotes > Bacteria > Betaproteobacteria > Pandoraea)
Projected from a reference pathway through KEGG orthologs, so not all of it need apply to this organism.
Class: Metabolism > Carbohydrate metabolism

[GABA (gamma-Aminobutyrate) shunt (module M00027, partly present)]
(1) L-Glutamate => 4-Aminobutanoate. Reaction R00261. No gene is listed for this step.
(2) 4-Aminobutanoate <=> Succinate semialdehyde. 4-Aminobutanoate + 2-Oxoglutarate <=> Succinate semialdehyde + L-Glutamate (R01648, EC 2.6.1.19). Catalysed by 4-aminobutyrate aminotransferase: gabT (NTU39_08335).
(3) Succinate semialdehyde => Succinate. Succinate semialdehyde + NAD+ + H2O <=> Succinate + NADH + H+ (R00713, EC 1.2.1.16). Catalysed by succinate-semialdehyde dehydrogenase / glutarate-semialdehyde dehydrogenase: NTU39_06625, NTU39_07945, NTU39_13990, NTU39_19225, NTU39_19990. Alternatively: Succinate semialdehyde + NADP+ + H2O <=> Succinate + NADPH + H+ (R00714, EC 1.2.1.16, 1.2.1.79). Catalysed by succinate-semialdehyde dehydrogenase / glutarate-semialdehyde dehydrogenase: NTU39_06625, NTU39_07945, NTU39_13990, NTU39_19225, NTU39_19990.

[Ketone body biosynthesis, acetyl-CoA => acetoacetate/3-hydroxybutyrate/acetone (module M00088, partly present)]
(1) Acetyl-CoA <=> Acetoacetyl-CoA. 2 Acetyl-CoA <=> CoA + Acetoacetyl-CoA (R00238, EC 2.3.1.9). Catalysed by acetyl-CoA C-acetyltransferase: NTU39_01075, NTU39_02475, NTU39_15510, NTU39_15805, NTU39_15830, NTU39_20440.
(2) Acetoacetyl-CoA + Acetyl-CoA => (S)-3-Hydroxy-3-methylglutaryl-CoA. Reaction R01978. No gene is listed for this step.
(3) (S)-3-Hydroxy-3-methylglutaryl-CoA => Acetoacetate + Acetyl-CoA. (S)-3-Hydroxy-3-methylglutaryl-CoA <=> Acetyl-CoA + Acetoacetate (R01360, EC 4.1.3.4). Catalysed by hydroxymethylglutaryl-CoA lyase: NTU39_02360, NTU39_04375, NTU39_13895.
(4) Acetoacetate <=> (R)-3-Hydroxybutanoate. (R)-3-Hydroxybutanoate + NAD+ <=> Acetoacetate + NADH + H+ (R01361, EC 1.1.1.30). Catalysed by 3-hydroxybutyrate dehydrogenase: NTU39_16350, NTU39_24360.
(5) From the product of step 3: Acetoacetate => Acetone. Reaction R01366. No gene is listed for this step.

[Further reactions]
- Acetoacetate <=> Acetoacetyl-CoA. Succinyl-CoA + Acetoacetate <=> Succinate + Acetoacetyl-CoA (R00410, EC 2.8.3.5). Catalysed by 3-oxoacid CoA-transferase subunit A: NTU39_16360; 3-oxoacid CoA-transferase subunit B: NTU39_16355.
- Propan-2-ol <=> Acetone. Propan-2-ol + NAD+ <=> Acetone + NADH + H+ (R10703, EC 1.1.1.-). Catalysed by alcohol dehydrogenase: NTU39_13655.
- Succinate <=> Fumarate. Quinone + Succinate <=> Hydroquinone + Fumarate (R02164, EC 1.3.5.1). Catalysed by succinate dehydrogenase flavoprotein subunit: sdhA (NTU39_10550), NTU39_16830; succinate dehydrogenase iron-sulfur subunit: NTU39_10555; succinate dehydrogenase membrane anchor subunit: sdhD (NTU39_10545).
- (R)-Malate <=> Pyruvate. (R)-Malate + NAD+ <=> Pyruvate + CO2 + NADH + H+ (R00215, EC 1.1.1.83). Catalysed by tartrate dehydrogenase/decarboxylase / D-malate dehydrogenase: NTU39_04180.
- Pyruvate => (S)-2-Acetolactate. (S)-2-Acetolactate + CO2 <=> 2 Pyruvate (R00226, EC 2.2.1.6). Catalysed by acetolactate synthase I/II/III large subunit: NTU39_06905, NTU39_08310, ilvB (NTU39_15240), NTU39_16575; acetolactate synthase I/III small subunit: ilvN (NTU39_16570).
- Butanal => Butanoyl-CoA. Butanal + CoA + NAD+ <=> Butanoyl-CoA + NADH + H+ (R01172, EC 1.2.1.10). Catalysed by acetaldehyde dehydrogenase: NTU39_08500.
- Crotonoyl-CoA => Butanoyl-CoA. Butanoyl-CoA + NAD+ <=> Crotonoyl-CoA + NADH + H+ (R01171, EC 1.3.1.44). Catalysed by enoyl-[acyl-carrier protein] reductase / trans-2-enoyl-CoA reductase (NAD+): fabV (NTU39_19515).
- Crotonoyl-CoA <=> (S)-3-Hydroxybutanoyl-CoA. (S)-3-Hydroxybutanoyl-CoA <=> Crotonoyl-CoA + H2O (R03026, EC 4.2.1.150, 4.2.1.17). Catalysed by enoyl-CoA hydratase: NTU39_24030; short-chain-enoyl-CoA hydratase: NTU39_08940.
- (S)-3-Hydroxybutanoyl-CoA <=> Acetoacetyl-CoA. (S)-3-Hydroxybutanoyl-CoA + NAD+ <=> Acetoacetyl-CoA + NADH + H+ (R01975, EC 1.1.1.35). Catalysed by 3-hydroxyacyl-CoA dehydrogenase: NTU39_04750, NTU39_15355.
- (S)-3-Hydroxybutanoyl-CoA <=> Acetoacetyl-CoA. (S)-3-Hydroxybutanoyl-CoA + NADP+ <=> Acetoacetyl-CoA + NADPH + H+ (R01976, EC 1.1.1.157). Catalysed by 3-hydroxybutyryl-CoA dehydrogenase: NTU39_02300, NTU39_10430.
- (R)-3-Hydroxybutanoyl-CoA <=> Acetoacetyl-CoA. (R)-3-Hydroxybutanoyl-CoA + NADP+ <=> Acetoacetyl-CoA + NADPH + H+ (R01977, EC 1.1.1.36). Catalysed by acetoacetyl-CoA reductase: phbB (NTU39_14980), NTU39_15825.
- (R)-3-Hydroxybutanoyl-CoA <=> Poly-beta-hydroxybutyrate. n (R)-3-Hydroxybutanoyl-CoA <=> Poly-beta-hydroxybutyrate + n CoA (R04254, EC 2.3.1.304). Catalysed by poly[(R)-3-hydroxyalkanoate] polymerase subunit PhaC: NTU39_14970, phaC (NTU39_15835).
- Poly-beta-hydroxybutyrate <=> (R)-3-((R)-3-Hydroxybutanoyloxy)butanoate. Poly-beta-hydroxybutyrate + H2O <=> Poly[(R)-3-hydroxybutanoate]x + (R)-3-((R)-3-Hydroxybutanoyloxy)butanoate (R05118, EC 3.1.1.75). Catalysed by poly(3-hydroxybutyrate) depolymerase: phaZ (NTU39_09975).
- 4-Hydroxybutanoic acid <=> Succinate semialdehyde. 4-Hydroxybutanoic acid + NAD+ <=> Succinate semialdehyde + NADH + H+ (R01644, EC 1.1.1.61). Catalysed by 4-hydroxybutyrate dehydrogenase: NTU39_13995.
- Maleic acid <=> Fumarate (R01087, EC 5.2.1.1). Catalysed by maleate isomerase: NTU39_16880.
- Succinyl-CoA <=> Succinate. Succinyl-CoA + Acetate <=> Acetyl-CoA + Succinate (R10343, EC 2.8.3.18). Catalysed by succinyl-CoA:acetate CoA-transferase: NTU39_17455.
